ZC3HC1: predicted functional interactions
Reactome functional interaction network. Organism: Homo sapiens.

ZC3HC1 has a predicted functional interaction (classifier score) with CCNB1 (0.88).